A KEGG organism pathway
Organism: Pontibacillus chungwhensis (Prokaryotes > Bacteria > Bacilli > Pontibacillus)
Derived from the reference map by orthology, which does not show that the pathway is active here.

Reaction sequence 1:
(1) L-Serine => O-Acetyl-L-serine. L-Serine + Acetyl-CoA <=> O-Acetyl-L-serine + CoA (R00586, EC 2.3.1.30). Catalysed by serine O-acetyltransferase: cysE (QNI29_00620).
(2) O-Acetyl-L-serine + Hydrogen sulfide => L-Cysteine. O-Acetyl-L-serine + Hydrogen sulfide <=> L-Cysteine + Acetate (R00897, EC 2.5.1.47). Catalysed by cysteine synthase: cysK (QNI29_00465), cysK (QNI29_20355).

Further reactions:
  Thiosulfate => Tetrathionate. 2 Thiosulfate + Decylubiquinone <=> Tetrathionate + Decylubiquinol (R07177, EC 1.8.5.2). Catalysed by thiosulfate dehydrogenase (quinone) large subunit: QNI29_08930.
  3'-Phosphoadenylyl sulfate => Adenylyl sulfate. 3'-Phosphoadenylyl sulfate + H2O <=> Adenylyl sulfate + Orthophosphate (R00508, EC 3.1.3.7). Catalysed by bifunctional oligoribonuclease and PAP phosphatase NrnA: QNI29_15880.
  O-Succinyl-L-homoserine + Hydrogen sulfide => Succinate + L-Homocysteine. O-Succinyl-L-homoserine + Hydrogen sulfide <=> L-Homocysteine + Succinate (R01288, EC 2.5.1.48). Catalysed by cystathionine gamma-synthase: QNI29_07830.
  L-Homocysteine => Hydrogen sulfide. L-Homocysteine + H2O <=> Hydrogen sulfide + Ammonia + 2-Oxobutanoate (R01283, EC 4.4.1.2). Catalysed by cystathionine gamma-lyase / homocysteine desulfhydrase: QNI29_02085.
  Thiosulfate => Sulfite. Thiosulfate + Cyanide ion <=> Sulfite + Thiocyanate (R01931, EC 2.8.1.1). Catalysed by thiosulfate/3-mercaptopyruvate sulfurtransferase: QNI29_11235.
  L-Homoserine => O-Succinyl-L-homoserine. Succinyl-CoA + L-Homoserine <=> CoA + O-Succinyl-L-homoserine (R01777, EC 2.3.1.46). Catalysed by homoserine O-succinyltransferase/O-acetyltransferase: metA (QNI29_02210).
  Dimethyl sulfone => Methanesulfonic acid. Dimethyl sulfone + 2 Reduced FMN + 2 Oxygen <=> Methanesulfonic acid + Formaldehyde + 2 FMN + 2 H2O (R10203, EC 1.14.14.35). Catalysed by dimethylsulfone monooxygenase: QNI29_05280.

Other genes on the map:
  QNI29_10705: aliphatic sulfonate ABC transporter substrate-binding protein [K15553]
  QNI29_10710: ABC transporter permease [K15554]
  QNI29_10715: ABC transporter ATP-binding protein [K15555; EC 7.6.2.14]

This pathway is Sulfur metabolism - Pontibacillus chungwhensis.
KEGG pathway pchu00920
Class: Metabolism > Energy metabolism

Modules complete in this genome:
  Cysteine biosynthesis, serine => cysteine (M00021)
